Pathway: Nucleotide excision repair - Corynebacterium ramonii FRC0011
KEGG pathway cus03420
Organism: Corynebacterium ramonii FRC0011 (Prokaryotes > Bacteria > Actinomycetota > Corynebacterium)
Genes are placed on KEGG's reference pathway by orthology. The organism may not use every step.
Class: Genetic Information Processing > Replication and repair

## Genes
- mfd (CulFRC11_0758): Transcription-repair-coupling factor [K03723; EC 5.6.2.4]
- uvrA2 (CulFRC11_1018): UvrABC system protein A [K03701]
- uvrB2 (CulFRC11_1013): UvrABC system protein B [K03702]
- uvrC (CulFRC11_1194): UvrABC system protein C [K03703]
- pcrA (CulFRC11_0690): ATP-dependent DNA helicase [K03657; EC 5.6.2.4]
- uvrD2 (CulFRC11_0593): DNA helicase, UvrD/REP type [K03657; EC 5.6.2.4]
- uvrD3 (CulFRC11_0596): DNA helicase II [K03657; EC 5.6.2.4]
- polA (CulFRC11_1002): DNA polymerase [K02335; EC 2.7.7.7]
- ligA (CulFRC11_0924): DNA ligase [K01972; EC 6.5.1.2]
- uvrB1 (CulFRC11_0637): UvrABC system protein B [K10843; EC 5.6.2.4]
